A KEGG organism pathway
Organism: Actimicrobium sp. CCC2.4 (Prokaryotes > Bacteria > Betaproteobacteria > Actimicrobium)
Projected from a reference pathway through KEGG orthologs, so not all of it need apply to this organism.

## Interactions and regulation (reference wiring, genes placed by orthology)
  Key: -> activation, -| inhibition, => induced expression, =| repressed expression, --- binding, -+- dissociation, ..> indirect effect, -/- lost interaction, ... state change.
  cheA group (cheA, RHM62_05880 [cheA], RHM62_12995 [cheA], RHM62_13555 [cheA], RHM62_15925 [cheA]) -> cheY group (cheY, RHM62_08420 [cheY], RHM62_12985 [cheY], RHM62_13515 [cheY], RHM62_13550 [cheY], RHM62_13565 [cheY], RHM62_14075 [cheY], RHM62_15110 [cheY], RHM62_15775 [cheY], RHM62_15780 [cheY], RHM62_15935 [cheY]); cheB group (cheB, RHM62_13015 [cheB], RHM62_15070 [cheB], RHM62_15895 [cheB]); RHM62_10910 [cheV] (phosphorylation)
  cheB group -> RHM62_01410 [mcp] group (RHM62_01410 [mcp], RHM62_01420 [mcp], RHM62_01880 [mcp], RHM62_01920 [mcp], RHM62_02030 [mcp], RHM62_03295 [mcp], RHM62_05675 [mcp], RHM62_05910 [mcp], RHM62_06285 [mcp], RHM62_07160 [mcp], RHM62_09980 [mcp], RHM62_10240 [mcp], RHM62_12750 [mcp], RHM62_12980 [mcp], RHM62_13000 [mcp], RHM62_13525 [mcp], RHM62_14240 [mcp], RHM62_14245 [mcp], RHM62_14985 [mcp], RHM62_15085 [mcp], RHM62_15090 [mcp], RHM62_15095 [mcp], RHM62_15165 [mcp], RHM62_15530 [mcp], RHM62_15920 [mcp], RHM62_15940 [mcp], RHM62_18825 [mcp]) (demethylation, inhibition)
  RHM62_01410 [mcp] group -> the complex of RHM62_13005 [cheW] group (RHM62_13005 [cheW], RHM62_13530 [cheW], RHM62_15100 [cheW], RHM62_15910 [cheW]) + cheA group
  cheY group ..> the complex of fliN + fliM + fliG
  the complex of fliN + fliM + fliG ..> the complex of motA/RHM62_07890 [motA] + motD
  cheD/RHM62_15900 [cheD] -> RHM62_01410 [mcp] group
  RHM62_13010 [cheR] group (RHM62_13010 [cheR], RHM62_13545 [cheR], RHM62_15080 [cheR], RHM62_15905 [cheR], RHM62_16785 [cheR]) -> RHM62_01410 [mcp] group (methylation, inhibition)
  cheZ/RHM62_05885 [cheZ]/RHM62_13510 [cheZ] -| cheY group (dephosphorylation)
  fliN -| cheY group (dephosphorylation)
  Maltose -> malE
  D-Ribose -> RHM62_16180 [rbsB]
  Dipeptide -> RHM62_06600 [dppA]

## Genes
  RHM62_01410: methyl-accepting chemotaxis protein [K03406]
  RHM62_01420: methyl-accepting chemotaxis protein [K03406]
  RHM62_01880: methyl-accepting chemotaxis protein [K03406]
  RHM62_01920: methyl-accepting chemotaxis protein [K03406]
  RHM62_02030: methyl-accepting chemotaxis protein [K03406]
  RHM62_03295: methyl-accepting chemotaxis protein [K03406]
  RHM62_05675: Cache 3/Cache 2 fusion domain-containing protein [K03406]
  RHM62_05910: methyl-accepting chemotaxis protein [K03406]
  RHM62_06285: methyl-accepting chemotaxis protein [K03406]
  RHM62_07160: methyl-accepting chemotaxis protein [K03406]
  RHM62_09980: methyl-accepting chemotaxis protein [K03406]
  RHM62_10240: methyl-accepting chemotaxis protein [K03406]
  RHM62_12750: methyl-accepting chemotaxis protein [K03406]
  RHM62_12980: methyl-accepting chemotaxis protein [K03406]
  RHM62_13000: methyl-accepting chemotaxis protein [K03406]
  RHM62_13525: methyl-accepting chemotaxis protein [K03406]
  RHM62_14240: methyl-accepting chemotaxis protein [K03406]
  RHM62_14245: methyl-accepting chemotaxis protein [K03406]
  RHM62_14985: methyl-accepting chemotaxis protein [K03406]
  RHM62_15085: methyl-accepting chemotaxis protein [K03406]
  RHM62_15090: methyl-accepting chemotaxis protein [K03406]
  RHM62_15095: methyl-accepting chemotaxis protein [K03406]
  RHM62_15165: methyl-accepting chemotaxis protein [K03406]
  RHM62_15530: methyl-accepting chemotaxis protein [K03406]
  RHM62_15920: hypothetical protein [K03406]
  RHM62_15940: methyl-accepting chemotaxis protein [K03406]
  RHM62_18825: methyl-accepting chemotaxis protein [K03406]
  malE (RHM62_01205): maltose/maltodextrin ABC transporter substrate-binding protein MalE [K10108]
  RHM62_16180: sugar ABC transporter substrate-binding protein [K10439]
  RHM62_06600: ABC transporter substrate-binding protein [K12368]
  RHM62_05880: chemotaxis protein CheA [K03407; EC 2.7.13.3]
  RHM62_12995: chemotaxis protein CheA [K03407; EC 2.7.13.3]
  RHM62_13555: chemotaxis protein CheA [K03407; EC 2.7.13.3]
  cheA (RHM62_15105): chemotaxis protein CheA [K03407; EC 2.7.13.3]
  RHM62_15925: chemotaxis protein CheA [K03407; EC 2.7.13.3]
  RHM62_13005: chemotaxis protein CheW [K03408]
  RHM62_13530: chemotaxis protein CheW [K03408]
  RHM62_15100: chemotaxis protein CheW [K03408]
  RHM62_15910: chemotaxis protein CheW [K03408]
  RHM62_08420: response regulator [K03413]
  RHM62_12985: response regulator [K03413]
  RHM62_13515: response regulator [K03413]
  RHM62_13550: response regulator [K03413]
  RHM62_13565: response regulator [K03413]
  RHM62_14075: response regulator [K03413]
  cheY (RHM62_15065): chemotaxis response regulator CheY [K03413]
  RHM62_15110: response regulator [K03413]
  RHM62_15775: response regulator [K03413]
  RHM62_15780: response regulator [K03413]
  RHM62_15935: response regulator [K03413]
  RHM62_05885: protein phosphatase CheZ [K03414]
  RHM62_13510: protein phosphatase CheZ [K03414]
  cheZ (RHM62_15060): protein phosphatase CheZ [K03414]
  RHM62_13015: chemotaxis response regulator protein-glutamate methylesterase [K03412; EC 3.1.1.61, 3.5.1.44]
  cheB (RHM62_13535): chemotaxis-specific protein-glutamate methyltransferase CheB [K03412; EC 3.1.1.61, 3.5.1.44]
  RHM62_15070: chemotaxis response regulator protein-glutamate methylesterase [K03412; EC 3.1.1.61, 3.5.1.44]
  RHM62_15895: chemotaxis response regulator protein-glutamate methylesterase [K03412; EC 3.1.1.61, 3.5.1.44]
  RHM62_10910: chemotaxis protein [K03415]
  cheD (RHM62_15075): chemoreceptor glutamine deamidase CheD [K03411; EC 3.5.1.44]
  RHM62_15900: chemotaxis protein CheD [K03411; EC 3.5.1.44]
  RHM62_13010: protein-glutamate O-methyltransferase CheR [K00575; EC 2.1.1.80]
  RHM62_13545: protein-glutamate O-methyltransferase CheR [K00575; EC 2.1.1.80]
  RHM62_15080: CheR family methyltransferase [K00575; EC 2.1.1.80]
  RHM62_15905: CheR family methyltransferase [K00575; EC 2.1.1.80]
  RHM62_16785: CheR family methyltransferase [K00575; EC 2.1.1.80]
  fliG (RHM62_12240): flagellar motor switch protein FliG [K02410]
  fliM (RHM62_12270): flagellar motor switch protein FliM [K02416]
  fliN (RHM62_12275): flagellar motor switch protein FliN [K02417]
  RHM62_07890: flagellar motor protein [K02556]
  motA (RHM62_15125): flagellar motor stator protein MotA [K02556]
  motD (RHM62_07895): flagellar motor protein MotD [K02557]

The pathway described above: Bacterial chemotaxis - Actimicrobium sp. CCC2.4
KEGG pathway actb02030
Class: Cellular Processes > Cell motility
